Organism: Oryza alta
Source: MapMan bin assignment (PLAZA 5.0)

Permease component TGD1 (2):
GWHGAZTO030811, GWHGAZTO080474

Substrate binding component TGD2 (3):
GWHGAZTO007176, GWHGAZTO082542, GWHGAZTO059486

ATPase component TGD3 (2):
GWHGAZTO025927, GWHGAZTO075878

MapMan bin: Lipid metabolism > lipid trafficking > endoplasmic reticulum-plastid lipid transfer > TGD lipid importer complex
Identifier: 5.8.2.2
Parent bin: Lipid metabolism > lipid trafficking > endoplasmic reticulum-plastid lipid transfer
Child terms with annotated genes: Lipid metabolism > lipid trafficking > endoplasmic reticulum-plastid lipid transfer > TGD lipid importer complex > permease component TGD1 (2); Lipid metabolism > lipid trafficking > endoplasmic reticulum-plastid lipid transfer > TGD lipid importer complex > substrate binding component TGD2 (3); Lipid metabolism > lipid trafficking > endoplasmic reticulum-plastid lipid transfer > TGD lipid importer complex > ATPase component TGD3 (2)
